Organism: Solanum lycopersicum
Source: PlantRegMap
Method: promoter motif matches that lie in conserved elements or pass the FunTFBS conservation filter

Targets with a functional binding site (FunTFBS) (88):
4CL, ABCI2, DHQS, GGP2, MET1, PAL3, Solyc01g005110.2, Solyc01g034080.1, Solyc01g060010.1, Solyc01g097310.2, Solyc01g098440.1, Solyc01g100660.2, Solyc01g105170.2, Solyc01g108350.2, Solyc02g067840.2, Solyc02g067910.1, Solyc02g078410.1, Solyc02g085580.2, Solyc02g085750.2, Solyc02g086440.2, Solyc02g091720.1, Solyc02g094060.2, Solyc02g094270.1, Solyc03g007640.1, Solyc03g083360.2,
Solyc03g096280.1, Solyc03g096880.2, Solyc03g118460.1, Solyc03g119550.1, Solyc04g007830.2, Solyc04g008960.2, Solyc04g009820.2, Solyc04g017730.1, Solyc04g017850.1, Solyc04g040080.1, Solyc04g076220.2, Solyc04g079720.2, Solyc05g015650.2, Solyc05g024480.1, Solyc05g025970.1, Solyc05g026510.2, Solyc05g041500.1, Solyc05g046290.2, Solyc05g050050.1, Solyc05g050060.1, Solyc05g051760.2, Solyc06g005100.2, Solyc06g007930.2, Solyc06g051210.2, Solyc06g062480.2,
Solyc06g072160.2, Solyc06g074530.1, Solyc06g083440.2, Solyc07g025510.2, Solyc07g042390.1, Solyc07g049400.1, Solyc07g056110.2, Solyc07g065710.2, Solyc08g005090.1, Solyc08g006750.2, Solyc08g016210.2, Solyc08g016220.1, Solyc08g065480.2, Solyc08g074680.2, Solyc08g077600.1, Solyc09g014540.1, Solyc09g055570.2, Solyc09g059390.2, Solyc09g061420.2, Solyc10g011820.2, Solyc10g050730.1, Solyc10g078740.1, Solyc10g081390.1, Solyc10g084670.1, Solyc10g085670.1,
Solyc10g086030.1, Solyc10g086480.1, Solyc11g005790.1, Solyc11g008550.1, Solyc11g010250.1, Solyc11g017180.1, Solyc11g066890.1, Solyc11g069970.1, Solyc11g072030.1, Solyc12g014130.1, Solyc12g015730.1, Solyc12g089230.1, THT1-4

Targets with a motif in a conserved element (415):
2-CP1, AADC2, ABCG19, ACS1B, AREB1, BOP3, cdkB1, CDPK1, CRTISO, EIN2, EXPA8, LE16, MPK9, mpka1;1, NAM1, NITF, ODC, PAL2, PAL5, PRO1, Solyc00g005460.1, Solyc00g020000.1, Solyc00g023700.2, Solyc00g049210.1, Solyc00g049220.1,
Solyc00g125990.1, Solyc00g126010.1, Solyc00g154980.1, Solyc00g244300.1, Solyc01g006040.2, Solyc01g006410.2, Solyc01g006790.2, Solyc01g006820.2, Solyc01g007260.2, Solyc01g007290.1, Solyc01g007390.1, Solyc01g010020.2, Solyc01g010390.2, Solyc01g017550.1, Solyc01g058390.2, Solyc01g067550.2, Solyc01g067620.2, Solyc01g068200.2, Solyc01g073910.2, Solyc01g079580.2, Solyc01g079810.2, Solyc01g080220.2, Solyc01g080670.2, Solyc01g081020.1, Solyc01g081410.2,
Solyc01g087580.2, Solyc01g088700.2, Solyc01g089980.2, Solyc01g091420.1, Solyc01g091440.2, Solyc01g094040.2, Solyc01g094800.2, Solyc01g094810.2, Solyc01g095240.2, Solyc01g095320.2, Solyc01g095700.2, Solyc01g096210.2, Solyc01g096490.2, Solyc01g096670.2, Solyc01g098220.1, Solyc01g099380.2, Solyc01g100050.2, Solyc01g101100.2, Solyc01g102300.2, Solyc01g102420.1, Solyc01g103350.2, Solyc01g103780.2, Solyc01g104010.2, Solyc01g104240.2, Solyc01g105220.2,
Solyc01g108360.2, Solyc01g108720.1, Solyc02g011910.1, Solyc02g021460.1, Solyc02g030580.1, Solyc02g031710.2, Solyc02g032740.1, Solyc02g043950.1, Solyc02g067080.2, Solyc02g067990.2, Solyc02g071060.2, Solyc02g072020.1, Solyc02g072040.2, Solyc02g072150.2, Solyc02g078030.1, Solyc02g078850.1, Solyc02g080450.1, Solyc02g080620.2, Solyc02g080950.1, Solyc02g081070.2, Solyc02g081160.2, Solyc02g081530.1, Solyc02g083100.2, Solyc02g083570.2, Solyc02g085020.2,
Solyc02g085450.1, Solyc02g085610.2, Solyc02g086060.2, Solyc02g086310.1, Solyc02g086420.1, Solyc02g086430.2, Solyc02g087480.2, Solyc02g087910.1, Solyc02g089870.1, Solyc02g090080.1, Solyc02g092090.1, Solyc02g093000.2, Solyc02g093130.1, Solyc02g093810.2, Solyc02g094340.1, Solyc02g094460.1, Solyc03g005320.2, Solyc03g006500.2, Solyc03g033270.2, Solyc03g034040.1, Solyc03g034300.1, Solyc03g043900.1, Solyc03g044240.1, Solyc03g044280.1, Solyc03g063500.1,
Solyc03g071870.1, Solyc03g079970.1, Solyc03g081240.2, Solyc03g082620.2, Solyc03g110990.1, Solyc03g113480.1, Solyc03g114440.1, Solyc03g115430.2, Solyc03g115540.1, Solyc03g115830.1, Solyc03g117340.1, Solyc03g121500.2, Solyc03g123720.2, Solyc04g007640.2, Solyc04g007950.2, Solyc04g009610.2, Solyc04g014240.1, Solyc04g015740.2, Solyc04g017770.1, Solyc04g024680.1, Solyc04g025310.1, Solyc04g026070.1, Solyc04g049120.2, Solyc04g054480.2, Solyc04g058190.2,
Solyc04g064760.2, Solyc04g071860.2, Solyc04g073950.1, Solyc04g074980.2, Solyc04g076540.2, Solyc04g076920.2, Solyc04g077120.2, Solyc04g077470.2, Solyc04g077970.2, Solyc04g078150.2, Solyc04g079900.2, Solyc04g080380.2, Solyc04g080490.2, Solyc04g080720.2, Solyc04g081080.1, Solyc04g081430.2, Solyc04g081560.2, Solyc04g082000.2, Solyc04g082480.2, Solyc04g082510.2, Solyc04g082770.2, Solyc05g005260.1, Solyc05g005760.2, Solyc05g006610.2, Solyc05g007050.2,
Solyc05g012000.2, Solyc05g013930.1, Solyc05g018380.1, Solyc05g018750.2, Solyc05g018880.1, Solyc05g021540.1, Solyc05g024060.1, Solyc05g024310.1, Solyc05g026380.1, Solyc05g026570.2, Solyc05g040000.1, Solyc05g045740.1, Solyc05g045770.1, Solyc05g046120.2, Solyc05g049900.2, Solyc05g052920.2, Solyc05g053490.2, Solyc05g054180.2, Solyc05g054730.2, Solyc06g005500.2, Solyc06g005730.2, Solyc06g005740.1, Solyc06g009850.1, Solyc06g043010.1, Solyc06g048470.2,
Solyc06g048890.2, Solyc06g053540.2, Solyc06g053750.2, Solyc06g060550.2, Solyc06g060620.2, Solyc06g062930.1, Solyc06g064480.2, Solyc06g065260.2, Solyc06g065740.2, Solyc06g065920.2, Solyc06g068100.1, Solyc06g068610.1, Solyc06g068650.2, Solyc06g069560.1, Solyc06g071150.2, Solyc06g071510.2, Solyc06g073760.2, Solyc06g076110.1, Solyc06g076820.1, Solyc06g082110.1, Solyc06g082180.1, Solyc06g082220.2, Solyc06g083430.1, Solyc06g084040.2, Solyc07g005830.2,
Solyc07g006360.1, Solyc07g007150.1, Solyc07g007980.2, Solyc07g008680.2, Solyc07g008770.2, Solyc07g008900.2, Solyc07g008990.1, Solyc07g009140.2, Solyc07g017610.2, Solyc07g019460.2, Solyc07g019500.2, Solyc07g021240.1, Solyc07g022890.1, Solyc07g039520.1, Solyc07g043000.2, Solyc07g045200.1, Solyc07g047770.2, Solyc07g049600.2, Solyc07g052950.2, Solyc07g053140.2, Solyc07g053190.2, Solyc07g054170.2, Solyc07g056080.1, Solyc07g056270.2, Solyc07g063080.2,
Solyc07g064060.2, Solyc08g005430.2, Solyc08g007000.2, Solyc08g007430.1, Solyc08g008610.2, Solyc08g014470.2, Solyc08g016270.1, Solyc08g060860.2, Solyc08g061640.1, Solyc08g062050.1, Solyc08g062450.1, Solyc08g062940.2, Solyc08g065150.1, Solyc08g065860.2, Solyc08g066000.1, Solyc08g066140.2, Solyc08g066500.2, Solyc08g067040.2, Solyc08g067260.2, Solyc08g067370.1, Solyc08g068420.2, Solyc08g074300.2, Solyc08g075260.1, Solyc08g075470.2, Solyc08g076390.2,
Solyc08g077070.2, Solyc08g078340.2, Solyc08g078940.1, Solyc08g079680.2, Solyc08g079790.1, Solyc08g079960.1, Solyc08g080040.2, Solyc08g080320.2, Solyc08g081100.2, Solyc08g081110.2, Solyc08g081370.1, Solyc08g081980.2, Solyc08g082610.2, Solyc09g005230.2, Solyc09g007950.1, Solyc09g009680.2, Solyc09g010690.2, Solyc09g010780.2, Solyc09g011120.1, Solyc09g011130.1, Solyc09g011840.1, Solyc09g014160.1, Solyc09g015350.2, Solyc09g056300.1, Solyc09g056370.1,
Solyc09g057950.2, Solyc09g059310.2, Solyc09g059870.1, Solyc09g064500.2, Solyc09g074050.2, Solyc09g074460.1, Solyc09g074510.2, Solyc09g075180.2, Solyc09g075290.2, Solyc09g075460.2, Solyc09g075780.1, Solyc09g076050.2, Solyc09g090230.1, Solyc09g090530.2, Solyc09g091230.2, Solyc09g091400.2, Solyc09g092460.2, Solyc09g098210.1, Solyc10g009190.1, Solyc10g009480.2, Solyc10g011920.1, Solyc10g011930.1, Solyc10g039390.1, Solyc10g044910.1, Solyc10g045170.1,
Solyc10g045180.1, Solyc10g047200.1, Solyc10g048050.1, Solyc10g049620.1, Solyc10g051270.1, Solyc10g054260.1, Solyc10g061990.1, Solyc10g074880.1, Solyc10g075040.1, Solyc10g076740.1, Solyc10g078240.1, Solyc10g078340.1, Solyc10g078670.1, Solyc10g080070.1, Solyc10g081040.1, Solyc10g081440.1, Solyc10g084060.1, Solyc10g084100.1, Solyc10g084780.1, Solyc10g084790.1, Solyc11g005730.1, Solyc11g005750.1, Solyc11g005910.1, Solyc11g006190.1, Solyc11g006330.1,
Solyc11g008820.1, Solyc11g010100.1, Solyc11g010120.1, Solyc11g010600.1, Solyc11g011110.1, Solyc11g012390.1, Solyc11g017230.1, Solyc11g022390.1, Solyc11g027910.1, Solyc11g030790.1, Solyc11g030840.1, Solyc11g039860.1, Solyc11g043000.1, Solyc11g043070.1, Solyc11g043100.1, Solyc11g044470.1, Solyc11g044620.1, Solyc11g056320.1, Solyc11g056350.1, Solyc11g062060.1, Solyc11g063620.1, Solyc11g063640.1, Solyc11g065220.1, Solyc11g065630.1, Solyc11g066650.1,
Solyc11g067100.1, Solyc11g069330.1, Solyc11g069550.1, Solyc11g069840.1, Solyc11g070000.1, Solyc11g070020.1, Solyc11g070090.1, Solyc11g071840.1, Solyc11g071850.1, Solyc11g072080.1, Solyc11g072470.1, Solyc11g072570.1, Solyc12g005070.1, Solyc12g006120.1, Solyc12g008870.1, Solyc12g010890.1, Solyc12g010940.1, Solyc12g013910.1, Solyc12g017820.1, Solyc12g032990.1, Solyc12g033050.1, Solyc12g035770.1, Solyc12g035870.1, Solyc12g036600.1, Solyc12g038110.1,
Solyc12g038120.1, Solyc12g044850.1, Solyc12g044900.1, Solyc12g049300.1, Solyc12g056630.1, Solyc12g062600.1, Solyc12g062610.1, Solyc12g087790.1, Solyc12g088320.1, Solyc12g089090.1, Solyc12g096160.1, Solyc12g099010.1, Solyc12g099500.1, Solyc12g099550.1, THT1-3

Regulon: Solyc10g044680.1 targets
